FMN biosynthesis in Anaerobacillus arseniciselenatis

Class: Cofactor biosynthesis. Proteins placed by automatic annotation (unreviewed entries).

Sub-pathway: FMN from riboflavin (ATP route)
Step 1 of 1: riboflavin kinase (EC 2.7.1.26); FAD synthase (EC 2.7.7.2). Genes: BKP35_15820 (A0A1S2LBS0)
  riboflavin + ATP = FMN + ADP + H(+) [RHEA:14357]
  FMN + ATP + H(+) = FAD + diphosphate [RHEA:17237]
